Organism: Bos taurus

Inferred computationally, by protein orthology, from the curated human pathway; names of forms and residue numbers follow that pathway's proteins.

Steps in order:

Step 1: factor XIII -> factor XIII cleaved tetramer + 2 factor XIII A activation peptides
factor XIII → factor XIII cleaved tetramer + 2 F13A1(1-37)
Takes place in: extracellular region
Catalysed by: activated thrombin (factor IIa), serine-type endopeptidase activity (EC 3.4.21.-)
Inhibitors (-): Extracellular thrombin inactivating complexes | SERPINE2:GAG:activated thrombin (factor IIa) [plasma membrane] | Factor IIa inhibitors:IIa
Where:
  factor XIII = complex of 2 F13B, 2 F13A1(1-731)
  factor XIII cleaved tetramer = complex of 2 F13B, 2 F13A1(38-731)
  activated thrombin (factor IIa) = complex of F2(315-363), F2(364-622), 6 Ca2+
  Extracellular thrombin inactivating complexes = any of activated thrombin (factor IIa):SERPIND1, thrombin:cleaved SERPINC1, SERPINA5:Activated protein C
  activated thrombin (factor IIa):SERPIND1 = complex of SERPIND1, activated thrombin (factor IIa)
  thrombin:cleaved SERPINC1 = complex of activated thrombin (factor IIa), cleaved SERPINC1
  cleaved SERPINC1 = complex of SERPINC1(33-425) homologue A0A3Q1NJR8, SERPINC1(426-464) homologue A0A3Q1NJR8
  SERPINA5:Activated protein C = complex of SERPINA5, Activated protein C
  Activated protein C = complex of PROC(212-461), 8xCbxE-3D-PROC(43-197), Ca2+
  8xCbxE-3D-PROC(43-197): with L-gamma-carboxyglutamic acid at 71, L-gamma-carboxyglutamic acid at 68, L-gamma-carboxyglutamic acid at 67, L-gamma-carboxyglutamic acid at 62, L-gamma-carboxyglutamic acid at 61, L-gamma-carboxyglutamic acid at 58, L-gamma-carboxyglutamic acid at 56, L-gamma-carboxyglutamic acid at 49, (2S,3R)-3-hydroxyaspartic acid at 113
  SERPINE2:GAG:activated thrombin (factor IIa) = complex of activated thrombin (factor IIa), SERPINE2:GAG
  SERPINE2:GAG = complex of 2 SERPINE2, GAG
  GAG = glycosaminoglycan
  Factor IIa inhibitors:IIa = any of Factor IIa inhibitors (compounds):IIa, Factor IIa inhibitors (peptide):IIa
  Factor IIa inhibitors (compounds):IIa = complex of activated thrombin (factor IIa), Factor IIa inhibitors (compounds)
  Factor IIa inhibitors (compounds) = any of argatroban, dabigatran, melagatran, DUP-714
  argatroban = argatroban [Guide to Pharmacology:6385]
  dabigatran = dabigatran [Guide to Pharmacology:6380]
  melagatran = melagatran [Guide to Pharmacology:6382]
  DUP-714 = Dup-714 [Guide to Pharmacology:8760]
  Factor IIa inhibitors (peptide):IIa = complex of Factor IIa inhibitors (peptide), activated thrombin (factor IIa)
  Factor IIa inhibitors (peptide) = any of bivalirudin (6470), desirudin (6458), lepirudin (6469)
Evidence (PubMed): 2866798
Follows, from another pathway: FII -> FIIa + FII activation peptide (FVa:FXa catalyst)
Leads to: step 2

Step 2: factor XIII cleaved tetramer + 2 Ca++ -> factor XIIIa + 2 factor XIII B chain
factor XIII cleaved tetramer + 2 Ca2+ → factor XIIIa + 2 F13B
Takes place in: extracellular region
Where:
  factor XIIIa = complex of 2 F13A1(38-731), 2 Ca2+
Evidence (PubMed): 2866798
Follows, from another pathway: Exocytosis of platelet dense granule content
Leads to: step 3

Step 3: αIIbβ3:fibrin multimer ->αIIbβ3:fibrin multimer, crosslinked + NH4+
Integrin alpha IIb beta 3:fibrin multimer [plasma membrane] → NH4+ [extracellular region] + αIIbβ3:fibrin multimer, crosslinked [plasma membrane]
Catalysed by: factor XIIIa [extracellular region], protein-glutamine gamma-glutamyltransferase activity (EC 2.3.2.13)
Where:
  Integrin alpha IIb beta 3:fibrin multimer = complex of ITGB3, ITGA2B(32-1039) homologue F1MGZ4, fibrin multimer
  fibrin multimer = complex of 3 fibrin monomer
  fibrin monomer = complex of 2 Ghost homologue of FGG, 2 FGA, 2 FGB
  αIIbβ3:fibrin multimer, crosslinked = complex of ITGB3, ITGA2B(32-1039) homologue F1MGZ4, fibrin multimer, crosslinked
Evidence (PubMed): 24338009, 36700400, 29021578, 1597464, 26867579, 30934104, 26721892, 29296957, 29269394

Participating genes (15): 6458, 6469, 6470, A0A3Q1NJR8, F13A1, F13B, F1MGZ4, F2, FGA, FGB, ITGB3, PROC, SERPINA5, SERPIND1, SERPINE2

These steps make up the pathway: Fibrin formation
Reactome R-BTA-9769733

Parent pathway: Coagulation pathway

Evidence (PubMed): 31011700, 19036059, 29021578, 21106983, 36760777, 2742826, 26867579, 28101869, 16533041, 34528378, 33122656, 34203139, 6383194, 27553509, 38000903